EMBL GEMs Stenoxybacter acetivorans DSM 19021: Reactions with no subsystem
Organism: Stenoxybacter acetivorans DSM 19021
10 reactions and 7 genes.

1. 3 hydroxyacyl CoA dehydratase  3 hydroxydodecanoyl CoA
   (S)-3-Hydroxydodecanoyl-CoA <-> H2O + Trans Dodec 2 enoyl CoA  (cytosol)
   Genes: WP_037586386.1

2. Glutaredoxin reductase, EC 1.8.4.2
   Glutaredoxin (oxidized) + 2 Reduced glutathione -> Glutaredoxin (reduced) + Oxidized glutathione  (cytosol)
   Genes: WP_037585350.1 or WP_037587207.1 or WP_037588323.1

3. 3 hydroxyacyl CoA dehydrogenase  acetoacetyl CoA
   Acetoacetyl-CoA + H+ + NADH <-> NAD+ + S 3 Hydroxybutyryl CoA  (cytosol)
   Genes: WP_037586631.1

4. 3 hydroxyacyl CoA dehydratase  3 hydroxybutanoyl CoA
   S 3 Hydroxybutyryl CoA <-> Crotonoyl-CoA + H2O  (cytosol)
   Genes: WP_037586386.1

5. 2-hydroxyhepta-2,4-diene-1,7-dioate isomerase
   2-Hydroxyhepta-2-4-dienedioate <-> 2-Oxohept-3-ene-1,7-dioate  (cytosol)

6. Succinyldiaminopimelate transaminase, EC 2.6.1.17
   L-Glutamate + N-Succinyl-2-L-amino-6-oxoheptanedioate -> 2-Oxoglutarate + N-Succinyl-LL-2,6-diaminoheptanedioate  (cytosol)
   Genes: WP_037587120.1

7. Cystathionine g lyase
   H2O + L Cystathionine -> 2-Oxobutanoate + L-Cysteine + Ammonium  (cytosol)
   Genes: WP_037587327.1

8. Biomass reaction
   0.000215957 10-Formyltetrahydrofolate + 0.497466 L-Alanine + 0.000215957 S-Adenosyl-L-methionine + 0.286451 L-Arginine + 0.233442 L-Asparagine + 0.233442 L-Aspartate + 52.4155 ATP + 0.00504062 Calcium + 0.00504062 Chloride + 0.000557809 CoA + 9.68419e-05 Co2+ + 0.129292 CTP + 0.000686609 Cu2+ + 0.0886878 L-Cysteine + 0.0253397 DATP + 0.0261638 DCTP + 0.0261638 DGTP + 0.0253397 DTTP + 0.000215957 FAD + 0.00650293 Fe2+ + 0.00756142 Fe3+ + 0.254849 L-Glutamine + 0.254849 L-Glutamate + 0.59329 Glycine + 0.208303 GTP + 47.0666 H2O + 0.0917461 L-Histidine + 0.281354 L-Isoleucine + 0.189029 Potassium + 0.436303 L-Leucine + 0.332324 L-Lysine + 0.148832 L-Methionine + 0.00840103 Magnesium + 0.000215957 5,10-Methylenetetrahydrofolate + 0.000669178 Mn2+ + 9.68419e-05 Menaquinol 8 + 0.00177318 NAD+ + 0.000432883 NADP+ + 0.179414 L-Phenylalanine + 0.214074 L-Proline + 0.000215957 Pyridoxal 5'-phosphate + 0.000215957 Riboflavin + 0.208977 L-Serine + 0.004201 Sulfate + 0.000215957 5,6,7,8-Tetrahydrofolate + 0.000215957 Thiamine diphosphate + 0.245675 L-Threonine + 0.0550478 L-Tryptophan + 0.133541 L-Tyrosine + 0.0968419 Undecaprenyl-diphospho-N-acetylmuramoyl-(N-acetylglucosamine)-L-ala-D-glu-meso-2,6-diaminopimeloyl-D-ala-D-ala + 0.139553 UTP + 0.409798 L-Valine + 0.000330231 Zinc -> 52.2462 ADP + 52.2462 H+ + 52.242 Phosphate + 0.749462 Diphosphate  (cytosol)

9. Cystathionine b lyase
   H2O + L Cystathionine -> L-Homocysteine + Ammonium + Pyruvate  (cytosol)
   Genes: WP_037587327.1

10. Cystathionine b synthase
   L-Homocysteine + L-Serine -> H2O + L Cystathionine  (cytosol)